Polyprenyl Metabolism in Thiothrix caldifontis DSM 21228
Subsystem of EMBL GEMs Thiothrix caldifontis DSM 21228, a genome-scale metabolic model of Thiothrix caldifontis DSM 21228. It holds 3 reactions and 2 genes.
The model file names no subsystems; reactions are grouped by the subsystem or pathway that their identifiers have in BiGG, VMH, KEGG or MetaCyc, so a group may be only a fragment of its pathway.

- Farnesyl diphosphate + 7 Isopentenyl diphosphate → 7 Diphosphate + All trans Decaprenyl diphosphate in the cytosol. Decaprenyl synthase (EC 2.5.1.91), encoded by WP_093068026.1.
- Isopentenyl diphosphate + All trans Decaprenyl diphosphate → Diphosphate + Undecaprenyl diphosphate in the cytosol. Undecaprenyl-diphosphate synthase, encoded by WP_093068026.1.
- 2-C-methyl-D-erythritol 2,4-cyclodiphosphate + H+ → 1-hydroxy-2-methyl-2-(E)-butenyl 4-diphosphate + H2O in the cytosol. 2C-methyl-D-erythritol 2,4 cyclodiphosphate dehydratase, encoded by WP_093070730.1.